Organism: Amborella trichopoda
Source: MapMan bin assignment (PLAZA 5.0)

Genes assigned to this bin (3):
- ATR0075G025
- ATR0605G142
- ATR0737G047

MapMan bin: RNA biosynthesis > DNA-dependent RNA polymerase (Pol) complexes > Pol I-V shared regulatory components > subunit 5
Identifier: 15.1.6.3
Parent bin: RNA biosynthesis > DNA-dependent RNA polymerase (Pol) complexes > Pol I-V shared regulatory components
